# Photosynthesis > photophosphorylation > chlororespiration > NADH dehydrogenase-like (NDH) complex > membrane subcomplex M > component NdhE

Organism: Oropetium thomaeum
Source: MapMan bin assignment (PLAZA 5.0)

Genes assigned to this bin (4):
Ot_Un136_gn40115, Ot_Un168_gn40558, Ot_Un3_gn40883, Ot_Un9_gn41193

Identifier: 1.1.8.1.1.5
Parent bin: Photosynthesis > photophosphorylation > chlororespiration > NADH dehydrogenase-like (NDH) complex > membrane subcomplex M
